# Secondary bile acid biosynthesis - Raoultibacter timonensis
KEGG pathway rts00121
Organism: Raoultibacter timonensis (Prokaryotes > Bacteria > Actinomycetota > Raoultibacter)
The steps and any description are KEGG's general ones. This genome's genes are matched to them by orthology.
Class: Metabolism > Lipid metabolism

[Genes]
* CE91St31_25700: NAD-dependent epimerase [K22604; EC 1.1.1.52]
